Organism: Glycine max
Source: MapMan bin assignment (PLAZA 5.0)

Genes assigned to this bin (3):
- LOC100800085 (probable beta-1,4-xylosyltransferase IRX10L)
- LOC100797122 (probable beta-1,4-xylosyltransferase IRX10L)
- LOC100812747 (probable beta-1,4-xylosyltransferase IRX10L)

MapMan bin: Cell wall organisation > hemicellulose > xylan > biosynthesis > xylosyltransferase activities > xylosyltransferase (IRX10)
Identifier: 21.2.2.1.3.2
Parent bin: Cell wall organisation > hemicellulose > xylan > biosynthesis > xylosyltransferase activities
